A KEGG organism pathway
Organism: Ictidomys tridecemlineatus (thirteen-lined ground squirrel) (Eukaryotes > Animals > Mammals > Rodents)
Genes are placed on KEGG's reference pathway by orthology. The organism may not use every step.

Interactions and regulation (reference wiring, genes placed by orthology)
Key: -> activation, -| inhibition, => induced expression, =| repressed expression, --- binding, -+- dissociation, ..> indirect effect, -/- lost interaction, ... state change.
Calm1 group (Calm1, Calml6, Calm2, Calml4, Calml5, Calm3, 101975217 [CALM], 101976513 [CALM]) --- Myo3b/Myo3a
Myo3b/Myo3a --- Actb/Actg1/101954496 [ACTB_G1]
Gng13/101971998 [GNAQ] -> Plcb1 group (Plcb1, Plcb2, Plcb3, Plcb4)
Plcb1 group -> Diacylglycerol; D-myo-Inositol 1,4,5-trisphosphate
Diacylglycerol -> Prkca
Prkca -> Trpc4 (phosphorylation)
D-myo-Inositol 1,4,5-trisphosphate -> Itpr1
Arachidonate -> Trpc4
Calcium cation -> Prkca
Calcium cation --- Calm1 group
Calcium cation ..> Trpc4

Genes
Grk3 (101970775): beta-adrenergic receptor kinase 2 [K00910; EC 2.7.11.15]
Grk2 (101973456): beta-adrenergic receptor kinase 1 isoform X1 [K00910; EC 2.7.11.15]
Calm1 (101967074): calmodulin-1 [K02183]
Calml6 (101972436): calmodulin-like protein 6 [K02183]
Calm2 (101972472): calmodulin-2 [K02183]
101975217: calmodulin [K02183]
Calml4 (101975260): calmodulin-like protein 4 isoform X1 [K02183]
101976513: calmodulin [K02183]
Calml5 (101976794): calmodulin-like protein 5 [K02183]
Calm3 (101978138): calmodulin-3 isoform X2 [K02183]
Prkca (101970466): protein kinase C alpha type [K02677; EC 2.7.11.13]
Camk2b (101958827): calcium/calmodulin-dependent protein kinase type II subunit beta isoform X1 [K04515; EC 2.7.11.17]
Camk2a (101963322): calcium/calmodulin-dependent protein kinase type II subunit alpha isoform X1 [K04515; EC 2.7.11.17]
Camk2g (101968534): calcium/calmodulin-dependent protein kinase type II subunit gamma isoform X6 [K04515; EC 2.7.11.17]
Camk2d (101974296): calcium/calmodulin-dependent protein kinase type II subunit delta isoform X9 [K04515; EC 2.7.11.17]
Gng13 (101970818): guanine nucleotide-binding protein G(I)/G(S)/G(O) subunit gamma-13 [K04547]
101971998: guanine nucleotide-binding protein G(q) subunit alpha [K04634]
Itpr1 (101962775): inositol 1,4,5-trisphosphate receptor type 1 isoform X9 [K04958]
Trpc4 (101974976): transient receptor potential cation channel subfamily C member 4 [K04967]
101954496: actin beta/gamma 1 [K05692]
Actb (101958638): actin, cytoplasmic 1 [K05692]
Actg1 (101958696): actin, cytoplasmic 2 [K05692]
Plcb1 (101954421): 1-phosphatidylinositol 4,5-bisphosphate phosphodiesterase beta-1 isoform X1 [K05858; EC 3.1.4.11]
Plcb2 (101958232): 1-phosphatidylinositol 4,5-bisphosphate phosphodiesterase beta-2 isoform X1 [K05858; EC 3.1.4.11]
Plcb3 (101961077): 1-phosphatidylinositol 4,5-bisphosphate phosphodiesterase beta-3 isoform X1 [K05858; EC 3.1.4.11]
Plcb4 (101978560): 1-phosphatidylinositol 4,5-bisphosphate phosphodiesterase beta-4 [K05858; EC 3.1.4.11]
Myo3b (101955192): (RefSeq) myosin-IIIb isoform X1 [K08834; EC 2.7.11.1]
Myo3a (101960539): (RefSeq) myosin-IIIa isoform X5 [K08834; EC 2.7.11.1]
Dagla (101972312): sn1-specific diacylglycerol lipase [K13806; EC 3.1.1.116]
Daglb (101976689): sn1-specific diacylglycerol lipase [K13806; EC 3.1.1.116]
Ppef1 (101976879): serine/threonine-protein phosphatase with EF-hands [K13807; EC 3.1.3.16]
Ppef2 (101977667): serine/threonine-protein phosphatase with EF-hands [K13807; EC 3.1.3.16]

The pathway described above: Phototransduction - fly - Ictidomys tridecemlineatus (thirteen-lined ground squirrel)
KEGG pathway iti04745
Class: Organismal Systems > Sensory system

Phototransduction is the process that converts the signal of light (photons) into a change of membrane potential in photoreceptor cells. Drosophila visual signaling is initiated with the activation of rhodopsin by light. Rhodopsin is composed of a protein, opsin, covalently linked to a chromophore, 3-hydroxy-11-cis-retinal. Upon absorption of a light photon the chromophore is isomerized from the 11-cis to the all-trans configuration which induces a structural change that activates the opsin. This photoconversion activates heterotrimeric Gq protein via GTP-GDP exchange, releasing the G(alpha)q subunit. G(alpha)q activates PLC, generating InsP3 and DAG from PIP2. DAG may further release polyunsaturated fatty acids (PUFAs) via action of DAG lipase. This reaction leads to the opening of cation-selective channels (trp and trpl genes) and causes the depolarization of the photoreceptor cells. The transduction proteins rhodopsin, G(alpha)q, PLC, PKC, TRP, and TRPL are coordinated by a polymer of INAD scaffold proteins.
